Sulfur metabolism - Mucilaginibacter sabulilitoris
KEGG pathway msab00920
Organism: Mucilaginibacter sabulilitoris (Prokaryotes > Bacteria > Bacteroidota > Mucilaginibacter)
The steps and any description are KEGG's general ones. This genome's genes are matched to them by orthology.
Class: Metabolism > Energy metabolism

[Assimilatory sulfate reduction, sulfate => H2S (module M00176, complete in this genome)]
1. Sulfate <=> Adenylyl sulfate. ATP + Sulfate <=> Diphosphate + Adenylyl sulfate (R00529, EC 2.7.7.4). Catalysed by sulfate adenylyltransferase subunit 1: cysN (SNE25_09875); sulfate adenylyltransferase subunit 2: cysD (SNE25_09880).
2. Adenylyl sulfate => 3'-Phosphoadenylyl sulfate. ATP + Adenylyl sulfate <=> ADP + 3'-Phosphoadenylyl sulfate (R00509, EC 2.7.1.25). Catalysed by adenylylsulfate kinase: cysC (SNE25_11155), cysC (SNE25_27505).
3. 3'-Phosphoadenylyl sulfate => Sulfite. Thioredoxin + 3'-Phosphoadenylyl sulfate <=> Thioredoxin disulfide + Sulfite + Adenosine 3',5'-bisphosphate (R02021, EC 1.8.4.8). Catalysed by phosphoadenosine phosphosulfate reductase: SNE25_17480.
4. Sulfite <=> Hydrogen sulfide. Hydrogen sulfide + 6 Oxidized ferredoxin + 3 H2O <=> Sulfite + 6 Reduced ferredoxin + 6 H+ (R00859, EC 1.8.7.1). Catalysed by sulfite reductase (ferredoxin): SNE25_17490.

[Cysteine biosynthesis, serine => cysteine (module M00021, complete in this genome)]
1. L-Serine => O-Acetyl-L-serine. L-Serine + Acetyl-CoA <=> O-Acetyl-L-serine + CoA (R00586, EC 2.3.1.30). Catalysed by serine O-acetyltransferase: epsC (SNE25_01600), SNE25_09100.
2. O-Acetyl-L-serine + Hydrogen sulfide => L-Cysteine. O-Acetyl-L-serine + Hydrogen sulfide <=> L-Cysteine + Acetate (R00897, EC 2.5.1.47). Catalysed by cysteine synthase: SNE25_04015.

[Further reactions]
Thiosulfate => Tetrathionate. 2 Thiosulfate + 2 Ferricytochrome c <=> Tetrathionate + 2 Ferrocytochrome c (R00029, EC 1.8.2.2). Catalysed by thiosulfate dehydrogenase: SNE25_11175.
Thiosulfate => Sulfate. Thiosulfate + 5 H2O + 8 Ferricytochrome c <=> 2 Sulfate + 8 Ferrocytochrome c + 10 H+ (R10151). Catalysed by sulfane dehydrogenase subunit SoxC: soxC (SNE25_25790); S-disulfanyl-L-cysteine oxidoreductase SoxD: SNE25_25795.
3'-Phosphoadenylyl sulfate => Adenylyl sulfate. 3'-Phosphoadenylyl sulfate + H2O <=> Adenylyl sulfate + Orthophosphate (R00508, EC 3.1.3.7). Catalysed by 3'(2'), 5'-bisphosphate nucleotidase: cysQ (SNE25_11135); bifunctional oligoribonuclease and PAP phosphatase NrnA: SNE25_05625.
O-Succinyl-L-homoserine + Hydrogen sulfide => Succinate + L-Homocysteine. O-Succinyl-L-homoserine + Hydrogen sulfide <=> L-Homocysteine + Succinate (R01288, EC 2.5.1.48). Catalysed by cystathionine gamma-synthase: SNE25_18490.
Thiosulfate => Sulfite. Thiosulfate + Cyanide ion <=> Sulfite + Thiocyanate (R01931, EC 2.8.1.1). Catalysed by thiosulfate/3-mercaptopyruvate sulfurtransferase: SNE25_29325; thiosulfate sulfurtransferase: SNE25_20595.
L-Homoserine => O-Succinyl-L-homoserine. Succinyl-CoA + L-Homoserine <=> CoA + O-Succinyl-L-homoserine (R01777, EC 2.3.1.46). Catalysed by homoserine O-acetyltransferase/O-succinyltransferase: metX (SNE25_18500).

[Modules complete in this genome]
Cysteine biosynthesis, serine => cysteine (M00021)
Assimilatory sulfate reduction, sulfate => H2S (M00176)
